A KEGG organism pathway
Organism: Pseudoalteromonas sp. MT33b (Prokaryotes > Bacteria > other Gammaproteobacteria > Pseudoalteromonas)
Genes are placed on KEGG's reference pathway by orthology. The organism may not use every step.

[Reaction sequence 1]
1) GTP => 2,5-Diamino-6-(5-phospho-D-ribosylamino)pyrimidin-4(3H)-one. GTP + 4 H2O <=> Formate + 2,5-Diamino-6-(5-phospho-D-ribosylamino)pyrimidin-4(3H)-one + 2 Orthophosphate (R00425, EC 3.5.4.25). Catalysed by GTP cyclohydrolase II: H3302_03920; 3,4-dihydroxy 2-butanone 4-phosphate synthase / GTP cyclohydrolase II: H3302_12180.
2) 2,5-Diamino-6-(5-phospho-D-ribosylamino)pyrimidin-4(3H)-one => 5-Amino-6-(5'-phosphoribosylamino)uracil. 2,5-Diamino-6-(5-phospho-D-ribosylamino)pyrimidin-4(3H)-one + H2O <=> 5-Amino-6-(5'-phosphoribosylamino)uracil + Ammonia (R03459, EC 3.5.4.26). Catalysed by diaminohydroxyphosphoribosylaminopyrimidine deaminase / 5-amino-6-(5-phosphoribosylamino)uracil reductase: ribD (H3302_12190).
3) 5-Amino-6-(5'-phosphoribosylamino)uracil => 5-Amino-6-(5'-phospho-D-ribitylamino)uracil. 5-Amino-6-(5'-phospho-D-ribitylamino)uracil + NADP+ <=> 5-Amino-6-(5'-phosphoribosylamino)uracil + NADPH + H+ (R03458, EC 1.1.1.193). Catalysed by diaminohydroxyphosphoribosylaminopyrimidine deaminase / 5-amino-6-(5-phosphoribosylamino)uracil reductase: ribD.
4) 5-Amino-6-(5'-phospho-D-ribitylamino)uracil => 5-Amino-6-(1-D-ribitylamino)uracil. 5-Amino-6-(5'-phospho-D-ribitylamino)uracil + H2O <=> 5-Amino-6-(1-D-ribitylamino)uracil + Orthophosphate (R07280, EC 3.1.3.104). Catalysed by FMN hydrolase / 5-amino-6-(5-phospho-D-ribitylamino)uracil phosphatase: H3302_00535.
5) New starting compound: D-Ribulose 5-phosphate => L-3,4-Dihydroxybutan-2-one 4-phosphate. D-Ribulose 5-phosphate <=> L-3,4-Dihydroxybutan-2-one 4-phosphate + Formate (R07281, EC 4.1.99.12). Catalysed by 3,4-dihydroxy 2-butanone 4-phosphate synthase / GTP cyclohydrolase II: H3302_12180.
6) 5-Amino-6-(1-D-ribitylamino)uracil + L-3,4-Dihydroxybutan-2-one 4-phosphate => 6,7-Dimethyl-8-(D-ribityl)lumazine. 5-Amino-6-(1-D-ribitylamino)uracil + L-3,4-Dihydroxybutan-2-one 4-phosphate <=> 6,7-Dimethyl-8-(D-ribityl)lumazine + 2 H2O + Orthophosphate (R04457, EC 2.5.1.78). Catalysed by 6,7-dimethyl-8-ribityllumazine synthase: ribE (H3302_12175).
7) 6,7-Dimethyl-8-(D-ribityl)lumazine => Riboflavin. 2 6,7-Dimethyl-8-(D-ribityl)lumazine <=> Riboflavin + 5-Amino-6-(1-D-ribitylamino)uracil (R00066, EC 2.5.1.9). Catalysed by riboflavin synthase: H3302_08660, H3302_12185.
8) Riboflavin => FMN. ATP + Riboflavin <=> ADP + FMN (R00549, EC 2.7.1.26). Catalysed by riboflavin kinase / FMN adenylyltransferase: ribF (H3302_10725).
9) FMN => FAD. ATP + FMN <=> Diphosphate + FAD (R00161, EC 2.7.7.2). Catalysed by riboflavin kinase / FMN adenylyltransferase: ribF.

[Further reactions]
FMN => Riboflavin. FMN + H2O <=> Riboflavin + Orthophosphate (R00548, EC 3.1.3.102). Catalysed by FMN hydrolase / 5-amino-6-(5-phospho-D-ribitylamino)uracil phosphatase: H3302_00535.
Riboflavin => Reduced riboflavin. Reduced riboflavin + NADP+ <=> Riboflavin + NADPH + H+ (R05707, EC 1.5.1.41). Catalysed by NAD(P)H-flavin reductase: fre (H3302_00610).
FMN => Reduced FMN. Reduced FMN + NAD+ <=> FMN + NADH + H+ (R05705, EC 1.5.1.41). Catalysed by NAD(P)H-flavin reductase: fre.
Dimethylallyl phosphate + Reduced FMN => Prenylated FMNH2. Dimethylallyl phosphate + Reduced FMN <=> Prenylated FMNH2 + Orthophosphate (R11225, EC 2.5.1.129). Catalysed by flavin prenyltransferase: H3302_02935.
Riboflavin => Reduced riboflavin. Reduced riboflavin + NAD+ <=> Riboflavin + NADH + H+ (R09750, EC 1.5.1.41). Catalysed by NAD(P)H-flavin reductase: fre.
Dimethylallyl diphosphate => Dimethylallyl phosphate. Dimethylallyl diphosphate + H2O <=> Dimethylallyl phosphate + Orthophosphate (R12896, EC 3.6.1.-). Catalysed by ADP-ribose diphosphatase: H3302_12550; phosphatase NudJ: H3302_07120.

[Compounds on the reference map, across all species]
FAD; GTP; FMN; D-Ribulose 5-phosphate; Dimethylallyl diphosphate; Riboflavin; Ribitol; Reduced riboflavin; 5-Amino-6-(5'-phosphoribosylamino)uracil; 2,5-Diamino-6-(5-phospho-D-ribosylamino)pyrimidin-4(3H)-one; FADH2; Prenol; Lumichrome; Reduced FMN; Dimethylbenzimidazole; 6,7-Dimethyl-8-(D-ribityl)lumazine; 5-Amino-6-(5'-phospho-D-ribitylamino)uracil; 5-Amino-6-(1-D-ribitylamino)uracil; 7-Hydroxy-6-methyl-8-ribityllumazine; L-3,4-Dihydroxybutan-2-one 4-phosphate; 2-Amino-5-formylamino-6-(5-phospho-D-ribosylamino)pyrimidin-4(3H)-one; 2,5-Diamino-6-(5-phospho-D-ribitylamino)pyrimidin-4(3H)-one; Dimethylallyl phosphate; Prenylated FMNH2

This pathway is Riboflavin metabolism - Pseudoalteromonas sp. MT33b.
KEGG pathway psmb00740
Class: Metabolism > Metabolism of cofactors and vitamins

[Modules complete in this genome]
Riboflavin biosynthesis, plants and bacteria, GTP => riboflavin/FMN/FAD (M00125)

[Related pathways]
Pentose phosphate pathway; Pentose and glucuronate interconversions; Purine metabolism; Porphyrin metabolism; Terpenoid backbone biosynthesis
